# Flavone and flavonol biosynthesis - Asparagus officinalis (garden asparagus)
KEGG pathway aof00944
Organism: Asparagus officinalis (garden asparagus) (Eukaryotes > Plants > Monocots > Asparagus family)
Derived from the reference map by orthology, which does not show that the pathway is active here.
Class: Metabolism > Biosynthesis of other secondary metabolites

Flavones and flavonols (3-hydroxyflavones) are common flavonoids in the plant kingdom. They are synthesized as part of the flavonoid modification pathways in aglycone and glucoside forms.

Reactions
  Apigenin => Luteolin. Apigenin + [Reduced NADPH---hemoprotein reductase] + Oxygen <=> Luteolin + [Oxidized NADPH---hemoprotein reductase] + H2O (R06537, EC 1.14.14.82). Catalysed by flavonoid 3'-monooxygenase: 109835873, 109837072, 109819797.
  Kaempferol => Quercetin. Kaempferol + [Reduced NADPH---hemoprotein reductase] + Oxygen <=> Quercetin + [Oxidized NADPH---hemoprotein reductase] + H2O (R06538, EC 1.14.14.82). Catalysed by flavonoid 3'-monooxygenase: 109835873, 109837072, 109819797.
  Isoquercitrin => Rutin. Isoquercitrin + UDP-L-rhamnose <=> Rutin + UDP (R04900, EC 2.4.1.159). Catalysed by flavonol-3-O-glucoside L-rhamnosyltransferase: 109839485.
  Kaempferol 3-O-glucoside => Kaempferol-3-O-rutinoside. Kaempferol 3-O-glucoside + UDP-L-rhamnose <=> Kaempferol-3-O-rutinoside + UDP (R12046, EC 2.4.1.159). Catalysed by flavonol-3-O-glucoside L-rhamnosyltransferase: 109839485.

Compounds on the reference map, across all species
Quercetin; Quercetin 3-sulfate; Quercetin 3,3'-bissulfate; Quercetin 3,4'-bissulfate; 3,7-Di-O-methylquercetin; Vitexin; Acacetin; Apigenin; Luteolin; Isovitexin; Quercitrin; Luteolin 7-O-glucuronide; Quercetin 3,3',7-trissulfate; Quercetin 3,4',7-trissulfate; Luteolin 7-O-beta-D-glucoside; Vitexin 2''-O-beta-D-glucoside; Isovitexin 2''-O-beta-D-glucoside; Chrysoeriol; 3-O-Methylquercetin; 3,7,4'-Tri-O-methylquercetin; Apigenin 7-O-beta-D-glucoside; Apigenin 7-O-[beta-D-apiosyl-(1->2)-beta-D-glucoside]; Luteolin 7-O-[beta-D-glucuronosyl-(1->2)-beta-D-glucuronide]-4'-O-beta-D-glucuronide; Malonylapiin; Isoquercitrin; Rutin; Kaempferol; Kaempferide; Myricetin; Quercetin 3-(2G-xylosylrutinoside); Syringetin; Kaempferol 3-O-glucoside; Kaempferol-3-O-galactoside; Apigenin 7-O-neohesperidoside; Vitexin 2''-O-beta-L-rhamnoside; Isoswertisin 2''-rhamnoside; Scolymoside; Luteolin 7-O-[beta-D-glucuronosyl-(1->2)-beta-D-glucuronide]; Laricitrin; Kaempferol 3-O-beta-D-glucosyl-(1->2)-beta-D-glucoside; Kaempferol 3-sophorotrioside; Kaempferol 3-O-[6-(4-coumaroyl)-beta-D-glucosyl-(1->2)-beta-D-glucosyl-(1->2)-beta-D-glucoside]; Quercetin 3-O-[beta-D-xylosyl-(1->2)-beta-D-glucoside]; Quercetin 3-O-(6-O-malonyl-beta-D-glucoside); Quercetin 3-O-beta-D-glucosyl-(1->2)-beta-D-glucoside; Quercetin 3-sophorotrioside; Kaempferol 3-O-beta-D-glucosylgalactoside; Afzelin; Quercetin 3-O-rhamnoside 7-O-glucoside; Kaempferol-3-O-rutinoside; Kaempferol 3-O-rhamnoside-7-O-glucoside

Related pathways
  Flavonoid biosynthesis
